Organism: Saccharopolyspora hirsuta. Proteins placed by automatic annotation (unreviewed entries).

Member: enoyl-[acyl-carrier-protein] reductase (NADH) (EC 1.3.1.9). Genes: fabI (F1721_12475, A0A5M7BXK6)
  a 2,3-saturated acyl-[ACP] + NAD(+) = a (2E)-enoyl-[ACP] + NADH + H(+) [RHEA:10240]

Pathway: mycolic acid biosynthesis (lipid metabolism) in Saccharopolyspora hirsuta.
